One subsystem of phaeogem Schizocladia ischiensis, a genome-scale metabolic model of Schizocladia ischiensis: 4 reactions and 27 genes.

1. L-Phenylalanine carboxy-lyase
   L-phenylalanine + H+ → 2-phenylethylamine + CO2  (cytosol)
   Genes: (S_ischiensis_contig29_8830_1) or (S_ischiensis_contig45_13232_1)

2. phenylethylamine oxidase
   2-phenylethylamine + dioxygen + H2O → phenylacetaldehyde + ammonium + hydrogen peroxide  (cytosol)
   Genes: (S_ischiensis_contig21_6404_1) or (S_ischiensis_contig40_12289_1) or (S_ischiensis_contig16_4205_1) or (S_ischiensis_contig22_6731_1) or (S_ischiensis_contig26_8022_1) or (S_ischiensis_contig25_7807_1 and S_ischiensis_contig25_7808_1) or (S_ischiensis_contig16_3988_1) or (S_ischiensis_contig16_4205_1 and S_ischiensis_contig26_8022_1) or (S_ischiensis_contig60_16787_1) or (S_ischiensis_contig49_14054_1) or (S_ischiensis_contig2_5271_1) or (S_ischiensis_contig82_19917_1)

3. L-Phenylalanine:2-oxoglutarate aminotransferase
   L-phenylalanine + 2-oxoglutarate ⇌ 3-phenyl-2-oxopropanoate + L-glutamate  (cytosol)
   Genes: (S_ischiensis_contig24_7459_1) or (S_ischiensis_contig39_11679_1) or (S_ischiensis_contig1_263_1) or (S_ischiensis_contig1_353_1) or (S_ischiensis_contig73_18684_1) or (S_ischiensis_contig55_15483_1) or (S_ischiensis_contig18_4897_1 and S_ischiensis_contig6_16255_1)

4. 2-oxo-3-phenylpropanoate dioxygenase
   3-phenyl-2-oxopropanoate + dioxygen → (2-hydroxyphenyl)acetate + CO2  (cytosol)
   Genes: (S_ischiensis_contig51_14775_1) or (S_ischiensis_contig9_20624_1 and S_ischiensis_contig28_8492_1) or (S_ischiensis_contig51_14776_1) or (S_ischiensis_contig41_12486_1)

Subsystem: L-phenylalanine degradation IV (mammalian, via side chain)